A KEGG organism pathway
Organism: Corynebacterium imitans (Prokaryotes > Bacteria > Actinomycetota > Corynebacterium)
Derived from the reference map by orthology, which does not show that the pathway is active here.

## Reaction sequence 1
1. Carbamoyl phosphate + L-Ornithine => L-Citrulline. Carbamoyl phosphate + L-Ornithine <=> Orthophosphate + L-Citrulline (R01398, EC 2.1.3.3). Catalysed by ornithine carbamoyltransferase: CIMIT_05950.
2. L-Citrulline + L-Aspartate => N-(L-Arginino)succinate. ATP + L-Citrulline + L-Aspartate <=> AMP + Diphosphate + N-(L-Arginino)succinate (R01954, EC 6.3.4.5). Catalysed by argininosuccinate synthase: CIMIT_05960.
3. N-(L-Arginino)succinate => L-Arginine + Fumarate. N-(L-Arginino)succinate <=> Fumarate + L-Arginine (R01086, EC 4.3.2.1). Catalysed by argininosuccinate lyase: CIMIT_05965.

## Reaction sequence 2 (genes listed for only part of it)
1. Ammonia => L-Glutamine. ATP + L-Glutamate + Ammonia <=> ADP + Orthophosphate + L-Glutamine (R00253, EC 6.3.1.2). Catalysed by glutamine synthetase: CIMIT_08415, CIMIT_08520.
2. L-Glutamine => Carbamoyl phosphate. 2 ATP + L-Glutamine + HCO3- + H2O <=> 2 ADP + Orthophosphate + L-Glutamate + Carbamoyl phosphate (R00575, EC 6.3.5.5). Catalysed by carbamoyl-phosphate synthase large subunit: carB (CIMIT_06795); carbamoyl-phosphate synthase small subunit: CIMIT_06800.
3. Carbamoyl phosphate => L-Citrulline. Reaction R01398 (CIMIT_05950), as in step 1 of reaction sequence 1.
4. L-Citrulline => N-(L-Arginino)succinate. Reaction R01954 (CIMIT_05960), as in step 2 of reaction sequence 1.
5. N-(L-Arginino)succinate => L-Arginine. Reaction R01086 (CIMIT_05965), as in step 3 of reaction sequence 1.
6. L-Arginine => CO2 + Ammonia. Reaction R13308. No gene is listed for this step.

## Reaction sequence 3 (genes listed for only part of it)
1. L-Glutamate => N-Acetyl-L-glutamate. Acetyl-CoA + L-Glutamate <=> CoA + N-Acetyl-L-glutamate (R00259, EC 2.3.1.1). Catalysed by glutamate N-acetyltransferase / amino-acid N-acetyltransferase: CIMIT_05935; N-acetylglutamate synthase: CIMIT_10440.
2. N-Acetyl-L-glutamate => N-Acetyl-L-glutamate 5-phosphate. ATP + N-Acetyl-L-glutamate <=> ADP + N-Acetyl-L-glutamate 5-phosphate (R02649, EC 2.7.2.8). Catalysed by acetylglutamate kinase: CIMIT_05940.
3. N-Acetyl-L-glutamate 5-phosphate => N-Acetyl-L-glutamate 5-semialdehyde. N-Acetyl-L-glutamate 5-semialdehyde + Orthophosphate + NADP+ <=> N-Acetyl-L-glutamate 5-phosphate + NADPH + H+ (R03443, EC 1.2.1.38). Catalysed by N-acetyl-gamma-glutamyl-phosphate reductase: CIMIT_05930.
4. N-Acetyl-L-glutamate 5-semialdehyde => N-Acetylornithine. Reaction R02283. No gene is listed for this step.
5. N-Acetylornithine <=> L-Ornithine. N-Acetylornithine + L-Glutamate <=> L-Ornithine + N-Acetyl-L-glutamate (R02282, EC 2.3.1.35). Catalysed by glutamate N-acetyltransferase / amino-acid N-acetyltransferase: CIMIT_05935.

## Further reactions
  L-Glutamate <=> Ammonia. L-Glutamate + NADP+ + H2O <=> 2-Oxoglutarate + Ammonia + NADPH + H+ (R00248, EC 1.4.1.4). Catalysed by glutamate dehydrogenase (NADP+): CIMIT_07860.
  L-Glutamine => Ammonia. L-Glutamine + H2O <=> L-Glutamate + Ammonia (R00256, EC 3.5.1.2, 6.3.5.5). Catalysed by glutaminase: CIMIT_00340; carbamoyl-phosphate synthase large subunit: carB; carbamoyl-phosphate synthase small subunit: CIMIT_06800; phosphoribosylformylglycinamidine synthase subunit PurQ / glutaminase: CIMIT_10020.
  2-Oxoglutarate => L-Glutamate. L-Alanine + 2-Oxoglutarate <=> Pyruvate + L-Glutamate (R00258, EC 2.6.1.2). Catalysed by alanine-synthesizing transaminase: CIMIT_10805.

## Compounds on the reference map, across all species
CO2; Ammonia; L-Glutamate; 2-Oxoglutarate; L-Aspartate; L-Arginine; L-Glutamine; L-Ornithine; Urea; Fumarate; Carbamoyl phosphate; L-Citrulline; N-Acetylornithine; N-Acetyl-L-glutamate; Urea-1-carboxylate; N-Acetyl-L-glutamate 5-semialdehyde; N-(L-Arginino)succinate; N-Acetyl-L-glutamate 5-phosphate; N-Acetyl-L-citrulline; LysW-L-glutamate; LysW-L-glutamyl 5-phosphate; LysW-L-glutamate 5-semialdehyde; LysW-L-ornithine

Name of this pathway: Arginine biosynthesis - Corynebacterium imitans
KEGG pathway cii00220
Class: Metabolism > Amino acid metabolism

## Modules complete in this genome
  Arginine biosynthesis, ornithine => arginine (M00844)

## Related pathways
  Citrate cycle (TCA cycle); Pyrimidine metabolism; Alanine, aspartate and glutamate metabolism; Arginine and proline metabolism; D-Amino acid metabolism; Nitrogen metabolism
